# Snx9
Organism: Rattus norvegicus (translated from human by orthology)
Identifier: A0A8I6GJY7

Regulation collected from pathway and interaction resources:
Myc (Myc proto-oncogene protein) inhibits Snx9 [SPIKE; PMID 17093053]
Foxp3 regulates transcription of Snx9 [HTRIdb; PMID 20554955]
Binding partners, no direction known: A6H9Q3 [HPRD, SPIKE; PMID 14679214, 17145710]; Adam15 [DOMINO, HINT, HPRD, IntAct, Lit-BM-17, SPIKE; PMID 16374509, 10531379, 25825872, 16189514]; Faslg [InnateDB, IntAct, Lit-BM-17, SPIKE; PMID 24291222, 19807924, 26186194]; Mphosph6 [HPRD, SPIKE; PMID 15231747, 16189514]; Pals2 [HPRD, SPIKE; PMID 15231747]; Snx9 [DIP, HINT, IntAct, Lit-BM-17; PMID 18940612, 17948057, 23085988, 16316319]; Sos2 [HPRD, SPIKE; PMID 14679214, 17145710]; Synj1 [DOMINO, HINT, IntAct, Lit-BM-17, SPIKE; PMID 16137687, 33961781]